Pathway: Sulfur metabolism - Thermococcus barophilus
KEGG pathway tba00920
Organism: Thermococcus barophilus (Prokaryotes > Archaea > Methanobacteriota > Thermococcus)
Derived from the reference map by orthology, which does not show that the pathway is active here.
Only part of this genome's gene assignments is listed here.
Class: Metabolism > Energy metabolism

## Assimilatory sulfate reduction, sulfate => H2S (module M00176, partly present)
Step 1: Sulfate <=> Adenylyl sulfate. ATP + Sulfate <=> Diphosphate + Adenylyl sulfate (R00529, EC 2.7.7.4). Catalysed by sulfate adenylyltransferase: TERMP_02058.
Step 2: Adenylyl sulfate => 3'-Phosphoadenylyl sulfate. ATP + Adenylyl sulfate <=> ADP + 3'-Phosphoadenylyl sulfate (R00509, EC 2.7.1.25). Catalysed by adenylylsulfate kinase: TERMP_02062.
Step 3: 3'-Phosphoadenylyl sulfate => Sulfite. Thioredoxin + 3'-Phosphoadenylyl sulfate <=> Thioredoxin disulfide + Sulfite + Adenosine 3',5'-bisphosphate (R02021, EC 1.8.4.8). Catalysed by phosphoadenosine phosphosulfate reductase: TERMP_01213.
Step 4: Sulfite <=> Hydrogen sulfide. Reaction R00858 or R00859.

## Further reactions
* Polysulfide => Polysulfide + Hydrogen sulfide. Hydrogen + Polysulfide(n) <=> Hydrogen sulfide + Polysulfide(n-1) (R10390, EC 1.12.98.4). Catalysed by sulfhydrogenase subunit alpha: TERMP_00070, TERMP_00536; sulfhydrogenase subunit delta: TERMP_00069, TERMP_00537; sulfhydrogenase subunit gamma (sulfur reductase): TERMP_00068, TERMP_00538; sulfhydrogenase subunit beta (sulfur reductase): TERMP_00067, TERMP_00539.
* Sulfur => Hydrogen sulfide. Hydrogen sulfide + NAD+ <=> Sulfur + NADH + H+ (R10419, EC 1.8.1.18). Catalysed by CoA-dependent NAD(P)H sulfur oxidoreductase: TERMP_02185.
* Sulfur => Hydrogen sulfide. Hydrogen sulfide + NADP+ <=> Sulfur + NADPH + H+ (R10438, EC 1.8.1.18). Catalysed by CoA-dependent NAD(P)H sulfur oxidoreductase: TERMP_02185.

## Modules complete in this genome
* Sulfur reduction, sulfur => sulfide (M00986)
